Butanoate metabolism in Desulfurispora thermophila DSM 16022
Subsystem of EMBL GEMs Desulfurispora thermophila DSM 16022, a genome-scale metabolic model of Desulfurispora thermophila DSM 16022. It holds 3 reactions and 4 genes.
The model file names no subsystems; reactions are grouped by the subsystem or pathway that their identifiers have in BiGG, VMH, KEGG or MetaCyc, so a group may be only a fragment of its pathway.

1. 4-hydroxybutanoyl-CoA dehydratase
   4-Hydroxybutanoyl-CoA => H2O + Vinylacetyl-CoA  (cytosol)
   Genes: WP_018085252.1

2. R R  butanediol dehydrogenase, EC 1.1.1.4
   NAD+ + R R 2 3 Butanediol <=> H+ + NADH + R Acetoin  (cytosol)
   Genes: WP_018086712.1

3. HCO3 equilibration reaction, EC 4.2.1.1
   CO2 + H2O <=> H+ + Bicarbonate  (cytosol)
   Genes: WP_018086508.1 or WP_018087047.1 (can also be spontaneous)